One subsystem of EMBL GEMs Helicobacter himalayensis YS1, a genome-scale metabolic model of Helicobacter himalayensis YS1: 18 reactions and 18 genes.
The model file names no subsystems; reactions are grouped by the subsystem or pathway that their identifiers have in BiGG, VMH, KEGG or MetaCyc, so a group may be only a fragment of its pathway.

- L-Aspartate + GTP + IMP -> N6-(1,2-Dicarboxyethyl)-AMP + GDP + 2 H+ + Phosphate in the cytosol. Adenylosuccinate synthase (EC 6.3.4.4), encoded by WP_066386663.1.
- N6-(1,2-Dicarboxyethyl)-AMP <-> AMP + Fumarate in the cytosol. Adenylsuccinate lyase (EC 4.3.2.2), encoded by WP_066387053.1.
- (S)-2-[5-Amino-1-(5-phospho-D-ribosyl)imidazole-4-carboxamido]succinate <-> 5-Amino-1-(5-Phospho-D-ribosyl)imidazole-4-carboxamide + Fumarate in the cytosol. Adenylosuccinate lyase (EC 4.3.2.2), encoded by WP_066387053.1.
- 10-Formyltetrahydrofolate + 5-Amino-1-(5-Phospho-D-ribosyl)imidazole-4-carboxamide <-> 5-Formamido-1-(5-phospho-D-ribosyl)imidazole-4-carboxamide + 5,6,7,8-Tetrahydrofolate in the cytosol. Phosphoribosylaminoimidazolecarboxamide formyltransferase (EC 2.1.2.3), encoded by WP_066387042.1.
- H2O + IMP <-> 5-Formamido-1-(5-phospho-D-ribosyl)imidazole-4-carboxamide in the cytosol. IMP cyclohydrolase (EC 3.5.4.10), encoded by WP_066387042.1.
- 10-Formyltetrahydrofolate + N1-(5-Phospho-D-ribosyl)glycinamide <-> N2-Formyl-N1-(5-phospho-D-ribosyl)glycinamide + H+ + 5,6,7,8-Tetrahydrofolate in the cytosol. Phosphoribosylglycinamide formyltransferase (EC 2.1.2.2), encoded by WP_082807847.1.
- ATP + N2-Formyl-N1-(5-phospho-D-ribosyl)glycinamide + L-Glutamine + H2O -> ADP + 2-(Formamido)-N1-(5-phospho-D-ribosyl)acetamidine + L-Glutamate + H+ + Phosphate in the cytosol. Phosphoribosylformylglycinamidine synthase (EC 6.3.5.3), encoded by WP_066388809.1 or WP_082807906.1.
- ATP + 2-(Formamido)-N1-(5-phospho-D-ribosyl)acetamidine -> ADP + 5-amino-1-(5-phospho-D-ribosyl)imidazole + 2 H+ + Phosphate in the cytosol. Phosphoribosylaminoimidazole synthase (EC 6.3.3.1), encoded by WP_066387234.1 or WP_066389044.1.
- L-Aspartate + Carbamoyl phosphate -> N-Carbamoyl-L-aspartate + H+ + Phosphate in the cytosol. Aspartate carbamoyltransferase (EC 2.1.3.2), encoded by WP_066388195.1.
- (S)-Dihydroorotate + H2O <-> N-Carbamoyl-L-aspartate + H+ in the cytosol. Dihydroorotase (EC 3.5.2.3), encoded by WP_066388244.1 or (WP_066388092.1 and WP_066388244.1).
- H2O + IMP + NAD+ -> H+ + NADH + Xanthosine 5'-phosphate in the cytosol. IMP dehydrogenase (EC 1.1.1.205), encoded by WP_066389187.1.
- ATP + Ammonium + Xanthosine 5'-phosphate -> AMP + GMP + 2 H+ + Diphosphate in the cytosol. GMP synthase (EC 6.3.5.2), encoded by WP_066388643.1.
- ATP + L-Glutamine + H2O + Xanthosine 5'-phosphate -> AMP + L-Glutamate + GMP + 2 H+ + Diphosphate in the cytosol. GMP synthase (EC 6.3.5.2), encoded by WP_066388643.1 or WP_082807878.1.
- H+ + Orotidine 5'-phosphate -> CO2 + UMP in the cytosol. Orotidine-5'-phosphate decarboxylase (EC 4.1.1.23), encoded by WP_066388956.1.
- Orotidine 5'-phosphate + Diphosphate <-> Orotate + 5-Phospho-alpha-D-ribose 1-diphosphate in the cytosol. Orotate phosphoribosyltransferase (EC 2.4.2.10), encoded by WP_066387029.1.
- L-Glutamine + H2O + 5-Phospho-alpha-D-ribose 1-diphosphate -> L-Glutamate + Diphosphate + 5-Phospho-beta-D-ribosylamine in the cytosol. Glutamine phosphoribosyldiphosphate amidotransferase (EC 2.4.2.14), encoded by WP_066389699.1.
- ATP + Glycine + 5-Phospho-beta-D-ribosylamine <-> ADP + N1-(5-Phospho-D-ribosyl)glycinamide + H+ + Phosphate in the cytosol. Phosphoribosylglycinamide synthase (EC 6.3.4.13), encoded by WP_066389044.1.
- 5-amino-1-(5-phospho-D-ribosyl)imidazole-4-carboxylate + L-Aspartate + ATP -> (S)-2-[5-Amino-1-(5-phospho-D-ribosyl)imidazole-4-carboxamido]succinate + ADP + H+ + Phosphate in the cytosol. Phosphoribosylaminoimidazolesuccinocarboxamide synthase (EC 6.3.2.6), encoded by WP_066388968.1.

Genes: WP_066387053.1, WP_066386663.1, WP_066387042.1, WP_066388195.1, WP_066388244.1, WP_066388092.1, WP_082807847.1, WP_066389699.1, WP_066388643.1, WP_082807878.1, WP_066389187.1, WP_066388956.1, WP_066387029.1, WP_066389044.1, WP_066387234.1, WP_066388968.1, WP_066388809.1, WP_082807906.1

Subsystem: Purine and Pyrimidine Biosynthesis